Pathway: Cationic antimicrobial peptide (CAMP) resistance - Massilia endophytica
KEGG pathway meny01503
Organism: Massilia endophytica (Prokaryotes > Bacteria > Betaproteobacteria > Massilia)
The steps and any description are KEGG's general ones. This genome's genes are matched to them by orthology.
Class: Human Diseases > Drug resistance: antimicrobial

## Interactions and regulation (reference wiring, genes placed by orthology)
* Key: -> activation, -| inhibition, => induced expression, =| repressed expression, --- binding, -+- dissociation, ..> indirect effect, -/- lost interaction, ... state change.
* LSQ66_09315 [prtC] -| LL-37
* LSQ66_04630 [acrA]/LSQ66_15425 [acrA]/LSQ66_16730 [acrA] --- LSQ66_04635 [acrB]/LSQ66_15430 [acrB]/LSQ66_16735 [acrB]
* the complex of LSQ66_04630 [acrA]/LSQ66_15425 [acrA]/LSQ66_16730 [acrA] + LSQ66_04635 [acrB]/LSQ66_15430 [acrB]/LSQ66_16735 [acrB] --- LSQ66_06140 [tolC]/LSQ66_19195 [tolC]
* lpxA -> KDO2-lipid A

## Genes
* LSQ66_04420: phosphoethanolamine--lipid A transferase [K03760; EC 2.7.8.43]
* LSQ66_09315: DUF4214 domain-containing protein [K01406; EC 3.4.24.40]
* LSQ66_17460: N-acetylmuramoyl-L-alanine amidase [K01448; EC 3.5.1.28]
* LSQ66_12305: DegQ family serine endoprotease [K04771; EC 3.4.21.107]
* LSQ66_15250: DegQ family serine endoprotease [K04771; EC 3.4.21.107]
* LSQ66_00675: thiol:disulfide interchange protein DsbA/DsbL [K03673; EC 1.8.4.15]
* LSQ66_03590: thiol:disulfide interchange protein DsbA/DsbL [K03673; EC 1.8.4.15]
* LSQ66_04675: thiol:disulfide interchange protein DsbA/DsbL [K03673; EC 1.8.4.15]
* LSQ66_06665: peptidylprolyl isomerase [K03767; EC 5.2.1.8]
* LSQ66_04630: efflux RND transporter periplasmic adaptor subunit [K03585]
* LSQ66_15425: efflux RND transporter periplasmic adaptor subunit [K03585]
* LSQ66_16730: efflux RND transporter periplasmic adaptor subunit [K03585]
* LSQ66_04635: efflux RND transporter permease subunit [K18138]
* LSQ66_15430: efflux RND transporter permease subunit [K18138]
* LSQ66_16735: efflux RND transporter permease subunit [K18138]
* LSQ66_06140: TolC family protein [K12340]
* LSQ66_19195: TolC family outer membrane protein [K12340]
* lpxA (LSQ66_10460): acyl-ACP--UDP-N-acetylglucosamine O-acyltransferase [K00677; EC 2.3.1.129]
